Organism: Blautia hydrogenotrophica DSM 10507. Proteins placed by automatic annotation (unreviewed entries).

Sub-pathway: XMP from IMP
Step 1 of 1: IMP dehydrogenase (EC 1.1.1.205). Genes: guaB (RUMHYD_02975, C0CQ23)
  IMP + NAD(+) + H2O = XMP + NADH + H(+) [RHEA:11708]

Pathway: XMP biosynthesis via de novo pathway (purine metabolism) in Blautia hydrogenotrophica DSM 10507.
